Pyrimidine catabolism in Paeniclostridium sordellii W2967
Subsystem of AGORA2 Paeniclostridium sordellii W2967, a genome-scale metabolic model of Paeniclostridium sordellii W2967, version 2.01. It holds 12 reactions and 11 genes.
Reactions are grouped by the subsystem they have in other AGORA2 strains.

1. Cytosine Deaminase, EC 3.5.4.1
   cytosine + Water + proton => Ammonium + uracil  (cytoplasm)
   Genes: Paeniclostridium_sordellii_W2967__.RAST.CDS.246 or Paeniclostridium_sordellii_W2967__.RAST.CDS.1104

2. Pyrimidine-Nucleoside Phosphorylase (Uracil), EC 2.4.2.2, 2.4.2.3
   hydrogenphosphate + Uridine <=> alpha-D-Ribose 1-phosphate + uracil  (cytoplasm)
   Genes: Paeniclostridium_sordellii_W2967__.RAST.CDS.270 or Paeniclostridium_sordellii_W2967__.RAST.CDS.2028

3. pyrimidine nucleoside phosphorylase cytosine, EC 2.4.2.2
   cytosine + alpha-D-Ribose 1-phosphate <=> Cytidine + hydrogenphosphate  (cytoplasm)
   Genes: Paeniclostridium_sordellii_W2967__.RAST.CDS.2028 or Paeniclostridium_sordellii_W2967__.RAST.CDS.270

4. Cytidine Deaminase, EC 3.5.4.5
   Cytidine + Water + proton => Ammonium + Uridine  (cytoplasm)
   Genes: Paeniclostridium_sordellii_W2967__.RAST.CDS.1603

5. DCMP Deaminase, EC 3.5.4.12
   dCMP + Water + proton <=> dUMP + Ammonium  (cytoplasm)
   Genes: Paeniclostridium_sordellii_W2967__.RAST.CDS.240

6. 5-Nucleotidase (dUMP), EC 3.1.3.5, 3.1.3.89
   dUMP + Water => Deoxyuridine + hydrogenphosphate  (cytoplasm)
   Genes: Paeniclostridium_sordellii_W2967__.RAST.CDS.239

7. Deoxycytidine Deaminase, EC 3.5.4.5
   Deoxycytidine + Water + proton => Deoxyuridine + Ammonium  (cytoplasm)
   Genes: Paeniclostridium_sordellii_W2967__.RAST.CDS.1603

8. Dihydropyrimidinase (5, 6-Dihydrouracil), EC 3.5.2.2
   5,6-dihydrouracil + Water => N-carbamoyl-beta-alaninate + proton  (cytoplasm)
   Genes: Paeniclostridium_sordellii_W2967__.RAST.CDS.2561

9. Dihydropyrimidinase (Dihydrothymine), EC 3.5.2.2
   5,6-dihydrothymine + Water => 3-Ureidoisobutyrate + proton  (cytoplasm)
   Genes: Paeniclostridium_sordellii_W2967__.RAST.CDS.2561

10. DUTP Diphosphatase, EC 3.6.1.-, 3.6.1.23, 3.6.1.9
   dUTP + Water => dUMP + proton + Diphosphate  (cytoplasm)
   Genes: Paeniclostridium_sordellii_W2967__.RAST.CDS.2689 or Paeniclostridium_sordellii_W2967__.RAST.CDS.737

11. 5-Methylcytosine aminohydrolase, EC 3.5.4.1
   5-Methylcytosine + Water + proton => Ammonium + Thymine  (cytoplasm)
   Genes: Paeniclostridium_sordellii_W2967__.RAST.CDS.246 or Paeniclostridium_sordellii_W2967__.RAST.CDS.1104

12. P1,P4-Bis(5-nucleosyl)-tetraphosphate nucleotidohydrolase, EC 3.6.1.17
   Water + P1,P4-Bis(5-uridyl) tetraphosphate; UppppU <=> 2 proton + UMP + UTP  (cytoplasm)
   Genes: Paeniclostridium_sordellii_W2967__.RAST.CDS.1612

Genes: Paeniclostridium_sordellii_W2967__.RAST.CDS.246, Paeniclostridium_sordellii_W2967__.RAST.CDS.1104, Paeniclostridium_sordellii_W2967__.RAST.CDS.1603, Paeniclostridium_sordellii_W2967__.RAST.CDS.240, Paeniclostridium_sordellii_W2967__.RAST.CDS.2561, Paeniclostridium_sordellii_W2967__.RAST.CDS.2689, Paeniclostridium_sordellii_W2967__.RAST.CDS.737, Paeniclostridium_sordellii_W2967__.RAST.CDS.239, Paeniclostridium_sordellii_W2967__.RAST.CDS.2028, Paeniclostridium_sordellii_W2967__.RAST.CDS.270, Paeniclostridium_sordellii_W2967__.RAST.CDS.1612